MapMan bin: Photosynthesis > calvin cycle > ribulose-1,5-bisphosphat carboxylase/oxygenase (RuBisCo) activity > RuBisCo assembly > assembly factor (RAF2)
Species: Citrus clementina
Database: MapMan bin assignment (PLAZA 5.0)
Identifier: 1.2.1.2.6
Parent bin: Photosynthesis > calvin cycle > ribulose-1,5-bisphosphat carboxylase/oxygenase (RuBisCo) activity > RuBisCo assembly

Genes assigned to this bin (1):
- LOC18044161 (putative pterin-4-alpha-carbinolamine dehydratase 1)
